Dlk2
Organism: Mus musculus (translated from human by orthology)
Identifier: Q8K1E3
Protein name: Protein delta homolog 2

Regulation collected from pathway and interaction resources:
Krtap4-2 acts on Dlk2 [HPRD, SPIKE, iTALK; PMID 16189514, 16713569]
Krtap4-24 acts on Dlk2 [HPRD, SPIKE, iTALK; PMID 16189514, 16713569]
Krtap4-25 acts on Dlk2 [HPRD, SPIKE, iTALK; PMID 16189514, 16713569]
Krtap4-7 acts on Dlk2 [HPRD, SPIKE, iTALK; PMID 16189514, 16713569]
Signalling regulators without a cited paper, each acts on Dlk2: Notch1 [Ramilowski2015]
Klf4 (Krueppel-like factor 4) induces transcription of Dlk2 [ExTRI, NTNU.Curated; PMID 22306741]
Binding partners, no direction known: Adamtsl4 [HPRD, SPIKE; PMID 16189514]; Plscr1 [HPRD, SPIKE; PMID 16189514, 16713569]